# D-Allulose Degradation (SMP0344470, PW350209)

Organism: Providencia alcalifaciens DSM 30120
Category: Metabolite Pathway / Metabolic
Propagated by homology from SMP0000845

## Compounds and other labels in the diagram
Adenosine diphosphate; Adenosine triphosphate; aldehydo-D-allose 6-phosphate; D-allopyranose; D-allulose 6-phosphate; Hydrogen Ion; Phosphate; Protein; Water; β-D-fructofuranose 6-phosphate

## Description
D-allose can be used as source of carbon for E.coli. D-allose is imported into E.coli by D-allose ABC transporter without phosphorylation. Allose-6-phosphate isomerase and allulose-6-phosphate 3-epimerase catalyze the remaining reactions resulting in D-allulose 6 phosphate and Beta-D-fructofuranose 6-phosphate respectively. Once Beta D fructofuranose 6-phosphate is synthesized, it can be used in the glycolysis and pyruvatedehydrogenase pathway.